# D-Amino acid metabolism - Halophilic archaeon
KEGG pathway hah00470
Organism: Halophilic archaeon (Prokaryotes > Archaea > Methanobacteriota > unclassified Halobacteriales)
Genes are placed on KEGG's reference pathway by orthology. The organism may not use every step.
Class: Metabolism > Metabolism of other amino acids

Reactions
- D-Glutamine => D-Glutamate. D-Glutamine + H2O <=> D-Glutamate + Ammonia (R01579, EC 3.5.1.2). Catalysed by phosphoribosylformylglycinamidine synthase subunit PurQ / glutaminase: Halar_2235.
- D-Glutamate => N-Acetyl-D-glutamate. D-Glutamate + Acetyl-CoA <=> N-Acetyl-D-glutamate + CoA (R13096, EC 2.3.1.-). Catalysed by D-glutamate N-acetyltransferase: Halar_1971.
- N-Acetyl-D-glutamate <=> N-Acetyl-L-glutamate (R13097, EC 5.1.1.25). Catalysed by L-Ala-D/L-Glu epimerase / N-acetyl-D-glutamate racemase: Halar_1972, Halar_3329.
- LL-2,6-Diaminoheptanedioate <=> meso-2,6-Diaminoheptanedioate (R02735, EC 5.1.1.7). Catalysed by diaminopimelate epimerase: Halar_0810.
- meso-2,6-Diaminoheptanedioate => L-Lysine. meso-2,6-Diaminoheptanedioate <=> L-Lysine + CO2 (R00451, EC 4.1.1.20). Catalysed by diaminopimelate decarboxylase: Halar_0811.
